MapMan bin: Nutrient uptake > metal homeostasis > iron > regulation > bHLH-IVa-class iron homeostasis regulator
Species: Tarenaya hassleriana
Database: MapMan bin assignment (PLAZA 5.0)
Identifier: 25.4.2.1.7
Parent bin: Nutrient uptake > metal homeostasis > iron > regulation

Genes assigned to this bin (6):
THA.LOC104807648, THA.LOC104807649, THA.LOC104807858, THA.LOC104820171, THA.LOC104824929, THA.LOC104824952
